Organism: Tripterygium wilfordii
Source: MapMan bin assignment (PLAZA 5.0)

Subgroup 1 (7):
TWI36G0335, TWI34G1173, TWI36G1085, TWI56G0350, TWI75G0556, TWI12G0074, TWI79G1471

Glucuronoxylan (3):
TWI31G0771, TWI79G0880, TWI79G1056

MapMan bin: Cell wall organisation > hemicellulose > xylan > biosynthesis > glucuronosyltransferase activities
Identifier: 21.2.2.1.2
Parent bin: Cell wall organisation > hemicellulose > xylan > biosynthesis
Child terms with annotated genes: Cell wall organisation > hemicellulose > xylan > biosynthesis > glucuronosyltransferase activities > glucuronosyltransferase (GUX) (7); Cell wall organisation > hemicellulose > xylan > biosynthesis > glucuronosyltransferase activities > glucuronoxylan glucuronosyltransferase (IRX7) (3)
